A KEGG organism pathway
Organism: Haliscomenobacter hydrossis (Prokaryotes > Bacteria > Bacteroidota > Haliscomenobacter)
Genes are placed on KEGG's reference pathway by orthology. The organism may not use every step.

Reaction sequence 1
Step 1: Pantothenate => D-4'-Phosphopantothenate. ATP + Pantothenate <=> ADP + D-4'-Phosphopantothenate (R03018, EC 2.7.1.33). Catalysed by type III pantothenate kinase: Halhy_4284, Halhy_4348.
Step 2: D-4'-Phosphopantothenate => (R)-4'-Phosphopantothenoyl-L-cysteine. CTP + D-4'-Phosphopantothenate + L-Cysteine <=> CMP + Diphosphate + (R)-4'-Phosphopantothenoyl-L-cysteine (R04231, EC 6.3.2.5). Catalysed by phosphopantothenoylcysteine decarboxylase / phosphopantothenate---cysteine ligase: Halhy_2725.
Step 3: (R)-4'-Phosphopantothenoyl-L-cysteine => Pantetheine 4'-phosphate. (R)-4'-Phosphopantothenoyl-L-cysteine <=> Pantetheine 4'-phosphate + CO2 (R03269, EC 4.1.1.36). Catalysed by phosphopantothenoylcysteine decarboxylase / phosphopantothenate---cysteine ligase: Halhy_2725.
Step 4: Pantetheine 4'-phosphate <=> Dephospho-CoA. ATP + Pantetheine 4'-phosphate <=> Diphosphate + Dephospho-CoA (R03035, EC 2.7.7.3). Catalysed by pantetheine-phosphate adenylyltransferase: Halhy_4639.
Step 5: Dephospho-CoA => CoA. ATP + Dephospho-CoA <=> ADP + CoA (R00130, EC 2.7.1.24). Catalysed by dephospho-CoA kinase: Halhy_5721.

Reaction sequence 2 (genes listed for only part of it)
Step 1: L-Valine <=> 3-Methyl-2-oxobutanoic acid. L-Valine + 2-Oxoglutarate <=> 3-Methyl-2-oxobutanoic acid + L-Glutamate (R01214, EC 2.6.1.42). Catalysed by branched-chain amino acid aminotransferase: Halhy_5627, Halhy_6523.
Step 2: 3-Methyl-2-oxobutanoic acid => 2-Dehydropantoate. 5,10-Methylenetetrahydrofolate + 3-Methyl-2-oxobutanoic acid + H2O <=> Tetrahydrofolate + 2-Dehydropantoate (R01226, EC 2.1.2.11). Catalysed by 3-methyl-2-oxobutanoate hydroxymethyltransferase: Halhy_6178.
Step 3: 2-Dehydropantoate <=> (R)-Pantoate. Reaction R02472. No gene is listed for this step.
Step 4: New starting compound: L-Aspartate => beta-Alanine. L-Aspartate <=> beta-Alanine + CO2 (R00489, EC 4.1.1.11). Catalysed by aspartate 1-decarboxylase: Halhy_3377.
Step 5: (R)-Pantoate + beta-Alanine => Pantothenate. ATP + (R)-Pantoate + beta-Alanine <=> AMP + Diphosphate + Pantothenate (R02473, EC 6.3.2.1). Catalysed by pantoate--beta-alanine ligase: Halhy_2634.

Further reactions
  3-Aminopropanal => beta-Alanine. 3-Aminopropanal + NAD+ + H2O <=> beta-Alanine + NADH + H+ (R00904, EC 1.2.1.3). Catalysed by aldehyde dehydrogenase (NAD+): Halhy_4468.
  CoA + Apo-[acyl-carrier protein] => Acyl-carrier protein + Adenosine 3',5'-bisphosphate. CoA + Apo-[acyl-carrier protein] <=> Adenosine 3',5'-bisphosphate + Acyl-carrier protein (R01625, EC 2.7.8.-). Catalysed by 4'-phosphopantetheinyl transferase: Halhy_2316.
  Acyl-carrier protein => Pantetheine 4'-phosphate + Apo-[acyl-carrier protein]. Acyl-carrier protein + H2O <=> Pantetheine 4'-phosphate + Apo-[acyl-carrier protein] (R01623, EC 3.1.4.14). Catalysed by acyl carrier protein phosphodiesterase: Halhy_6081.
  Pyruvate => (S)-2-Acetolactate. (S)-2-Acetolactate + CO2 <=> 2 Pyruvate (R00226, EC 2.2.1.6). Catalysed by acetolactate synthase I/II/III large subunit: Halhy_6525; acetolactate synthase I/III small subunit: Halhy_6524.
  (S)-2-Acetolactate => (R)-2,3-Dihydroxy-3-methylbutanoate. (R)-2,3-Dihydroxy-3-methylbutanoate + NADP+ <=> (S)-2-Acetolactate + NADPH + H+ (R04439, EC 1.1.1.86). Catalysed by ketol-acid reductoisomerase: Halhy_5960.
  (R)-2,3-Dihydroxy-3-methylbutanoate => 3-Methyl-2-oxobutanoic acid. (R)-2,3-Dihydroxy-3-methylbutanoate <=> 3-Methyl-2-oxobutanoic acid + H2O (R04441, EC 4.2.1.9). Catalysed by dihydroxy-acid dehydratase: Halhy_6526.
  Pantetheine => Pantetheine 4'-phosphate. ATP + Pantetheine <=> ADP + Pantetheine 4'-phosphate (R02971, EC 2.7.1.33). Catalysed by type III pantothenate kinase: Halhy_4284, Halhy_4348.
  N-((R)-Pantothenoyl)-L-cysteine => (R)-4'-Phosphopantothenoyl-L-cysteine. ATP + N-((R)-Pantothenoyl)-L-cysteine <=> ADP + (R)-4'-Phosphopantothenoyl-L-cysteine (R04391, EC 2.7.1.33). Catalysed by type III pantothenate kinase: Halhy_4284, Halhy_4348.

Name of this pathway: Pantothenate and CoA biosynthesis - Haliscomenobacter hydrossis
KEGG pathway hhy00770
Class: Metabolism > Metabolism of cofactors and vitamins

Modules complete in this genome
  Valine/isoleucine biosynthesis, pyruvate => valine / 2-oxobutanoate => isoleucine (M00019)
  Coenzyme A biosynthesis, pantothenate => CoA (M00120)
